EMBL GEMs Vagococcus teuberi DSM 21459, a genome-scale metabolic model of Vagococcus teuberi DSM 21459: subsystems with one or two reactions
The model file names no subsystems; reactions are grouped by the subsystem or pathway that their identifiers have in BiGG, VMH, KEGG or MetaCyc, so a group may be only a fragment of its pathway.

Ubiquinone and other terpenoid-quinone biosynthesis
- 2-Oxoglutarate + H+ + Isochorismate -> 2-Succinyl-6-hydroxy-2,4-cyclohexadiene-1-carboxylate + CO2 + Pyruvate in the cytosol. 2 succinyl 6 hydroxy 2 4 cyclohexadiene 1 carboxylate synthase (EC 2.2.1.9, 2.5.1.64, 4.1.1.71), encoded by WP_071456260.1.

Benzoate degradation
- Coenzyme A + 3-Oxoadipyl-CoA -> Acetyl-CoA + Succinyl-CoA in the cytosol. 3-oxoadipyl-CoA thiolase (EC 2.3.1.174), encoded by WP_071457417.1.

Aminosugars metabolism
- N-Acetyl-D-glucosamine 6-phosphate <-> N-Acetyl-D-glucosamine 1-phosphate in the cytosol. Phosphoacetylglucosamine mutase (EC 5.4.2.3), no gene assigned.

Fatty Acid Degradation
- Crotonoyl-CoA + H+ + Nicotinamide adenine dinucleotide - reduced -> Butanoyl-CoA + Nicotinamide adenine dinucleotide in the cytosol. Acyl-CoA dehydrogenase (butanoyl-CoA) (EC 1.3.99.2), encoded by WP_071457416.1.
- H+ + Trans-Hex-2-enoyl-CoA + Nicotinamide adenine dinucleotide - reduced -> Hexanoyl-CoA (n-C6:0CoA) + Nicotinamide adenine dinucleotide in the cytosol. Acyl-CoA dehydrogenase (hexanoyl-CoA) (EC 1.3.1.44), encoded by WP_071457416.1.

Lipids
- O2 + 2 2-Methylbutanoyl-CoA -> 2 H2O + 2 Trans-2-Methylbut-2-enoyl-CoA in the cytosol. Acyl CoA dehydrogenase  2 methylbutnoyl CoA (EC 1.3.99.2), no gene assigned.
- Nicotinamide adenine dinucleotide + 3-Hydroxy-2-methylpropanoate -> H+ + Nicotinamide adenine dinucleotide - reduced + S Methylmalonate semialdehyde in the cytosol. 3 hydroxyacyl CoA dehydrogenase, no gene assigned.

Vitamins & Cofactor Biosynthesis
- Acyl carrier protein + H2O -> Apoprotein + H+ + Pantetheine 4'-phosphate in the cytosol. [acyl-carrier-protein] phosphodiesterase (EC 3.1.4.14), encoded by WP_071457216.1.

Pyruvate Met
- Acetyl phosphate + H2O -> Acetate + H+ + Phosphate in the cytosol. Acylphosphatase (2) (EC 3.6.1.7), encoded by WP_071456713.1.

Nucleotides
- DAMP + DATP <-> 2 DADP in the cytosol. Adenylate kinase (d form), encoded by WP_071457746.1.

Purine synthesis
- Adenosine + GTP -> AMP + GDP + H+ in the cytosol. Adenosine kinase, no gene assigned.

Murein Recycling
- Two linked disacharide tetrapeptide murein units (uncrosslinked, middle of chain) -> 2 N-Acetyl-D-glucosamine(anhydrous)N-Acetylmuramyl-tetrapeptide in the periplasm. Murein lytic transglycosylase (murein4p4p) (periplasm), no gene assigned.
- N-Acetyl-D-glucosamine(anhydrous)N-Acetylmuramyl-tetrapeptide + H2O -> L-alanine-D-glutamate-meso-2,6-diaminoheptanedioate-D-alanine + N-Acetyl-D-glucosamine(anhydrous)N-Acetylmuramic acid in the periplasm. N-Acetyl-D-glucosamine(anhydrous)N-Acetylmuramyl-tetrapeptide amidase (periplasm), no gene assigned.

Purine metabolism (De novo)
- 5-amino-1-(5-phospho-D-ribosyl)imidazole + ATP + CO2 + H2O -> 5-amino-1-(5-phospho-D-ribosyl)imidazole-4-carboxylate + ADP + 2 H+ + Phosphate in the cytosol. Phosphoribosylaminoimidazole carboxylase  ATP dependent, encoded by WP_071457282.1 and WP_071457283.1.

Stickland Reaction
- 2-Oxoglutarate + D-Alanine <-> D-Glutamate + Pyruvate in the cytosol. D-alanine transaminase (EC 2.6.1.21), no gene assigned.

Glycerolipid metabolism
- D-Glyceraldehyde + H+ + Nicotinamide adenine dinucleotide phosphate - reduced -> Glycerol + Nicotinamide adenine dinucleotide phosphate in the cytosol. Alcohol dehydrogenase  glycerol  NADP (EC 1.1.1.72), encoded by WP_071457127.1.
- ATP + Dihydroxyacetone -> ADP + Dihydroxyacetone phosphate + H+ in the cytosol. Dihydroxyacetone kinase (EC 2.7.1.29), encoded by WP_071456376.1.

Purine metabolism
- Allantoin [extracellular space] + H+ [extracellular space] <-> Allantoin [cytosol] + H+ [cytosol]. Allantoin transport in via proton symport, encoded by WP_071457099.1.

Alanine, aspartate and glutamate metabolism
- L-Aspartate + H+ -> L-Alanine + CO2 in the cytosol. Aspartate 4-decarboxylase (EC 4.1.1.12), encoded by WP_071456222.1.
- Pyruvate + L-Serine <-> L-Alanine + Hydroxypyruvate in the cytosol. Serine-pyruvate aminotransferase (EC 2.6.1.51), no gene assigned.

Alternate Carbon and Nitrogen source, Amines and Polyamines Metabolism
- H2O + Choline sulfate -> Choline + H+ + Sulfate in the cytosol. CHOLINE-SULFATASE-RXN (EC 3.1.6.6), no gene assigned.

Other Amino Acid Metabolism
- D-Alanine + H2O + O2 -> Hydrogen peroxide + Ammonium + Pyruvate in the cytosol. D amino acid oxidase (EC 1.4.3.3), encoded by WP_084657219.1.

Secondary transporters
- 2-Dehydro-3-deoxy-D-gluconate [extracellular space] + H+ [extracellular space] <-> 2-Dehydro-3-deoxy-D-gluconate [cytosol] + H+ [cytosol]. 2-dehydro-3-deoxy-D-gluconate transport via proton symport, reversible, no gene assigned.

Phenylacetyl-CoA pathway
- Coenzyme A + 2 H2O + 1,2-Dihydroxy-1,2-dihydrophenylacetyl-CoA -> (3S)-3-Hydroxyadipyl-CoA + Acetyl-CoA + H+ + H2 in the cytosol. 1,2-Dihydroxy-1,2-dihydrophenylacetyl-CoA Hydratase/Isomerase/Ketothiolase complex, no gene assigned.

Fatty acid activation
- ATP + Coenzyme A + Hexadecanoate (n-C16:0) -> AMP + Palmitoyl-CoA (n-C16:0CoA) + Diphosphate in the cytosol. Fatty acid  CoA ligase  hexadecanoate (EC 6.2.1.3), encoded by WP_071456943.1.

Fatty acid synthesis
- 3 H+ + Malonyl-[acyl-carrier protein] + 2 Nicotinamide adenine dinucleotide phosphate - reduced + Octadecanoyl-ACP (n-C18:0ACP) -> Acyl carrier protein + CO2 + H2O + 2 Nicotinamide adenine dinucleotide phosphate + Eicosanoyl-ACP (n-C20:0) in the cytosol. Fatty acid biosynthesis (n-C20:0), no gene assigned.

Fructose and mannose metabolism
- D-Fructose 1-phosphate <-> Dihydroxyacetone phosphate + D-Glyceraldehyde in the cytosol. D Fructose 1 phosphate D glyceraldehyde 3 phosphate lyase (EC 4.1.2.13), encoded by WP_071456600.1.

Phosphate and sulfur
- Methanesulfonate + O2 + Flavin mononucleotide reduced -> Formaldehyde + FMN + H+ + H2O + Sulfite in the cytosol. FmnRD dependent monooxygenase  methanesulfonate, no gene assigned.
- 4 H+ + 3 Nicotinamide adenine dinucleotide phosphate - reduced + Sulfite -> 3 H2O + Hydrogen sulfide + 3 Nicotinamide adenine dinucleotide phosphate in the cytosol. Sulfite reductase  NADPH2 (EC 1.8.1.2), encoded by WP_071457386.1.

Glycine, serine and threonine metabolism
- Glycine + H+ + Lipoylprotein -> CO2 + S Aminomethyldihydrolipoylprotein in the cytosol. Glycine-cleavage complex (EC 1.4.4.2), no gene assigned.

One carbon pool by folate
- 5,6,7,8-Tetrahydrofolate + S Aminomethyldihydrolipoylprotein -> 5,10-Methylenetetrahydrofolate + Ammonium + Dihydrolipolprotein in the cytosol. Glycine cleavage complex (EC 2.1.2.10), no gene assigned.

Putative Transporters
- 4-Aminobutanoate [cytosol] + L-Glutamate [extracellular space] <-> L-Glutamate [cytosol] + 4-Aminobutanoate [extracellular space]. 4-aminobutyrate/glutamate antiport, encoded by WP_071457173.1.

Glyoxylate Metabolism
- Glyoxylate + H+ + Nicotinamide adenine dinucleotide - reduced -> Glycolate + Nicotinamide adenine dinucleotide in the cytosol. Glycolate dehydrogenase (NAD) (EC 1.1.1.79), encoded by WP_084657217.1.
- Glyoxylate + H+ + Nicotinamide adenine dinucleotide phosphate - reduced -> Glycolate + Nicotinamide adenine dinucleotide phosphate in the cytosol. Glycolate dehydrogenase (NADP) (EC 1.1.1.79), encoded by WP_084657217.1.

Glyoxylate and dicarboxylate metabolism
- Glycine + H2O + O2 -> Glyoxylate + Hydrogen peroxide + Ammonium in the cytosol. Glycine oxidase (EC 1.4.3.19, 1.4.3.3), encoded by WP_084657219.1.

Glutathione metabolism
- 2 Reduced glutathione + Hydrogen peroxide -> Oxidized glutathione + 2 H2O in the cytosol. Glutathione peridoxase (EC 1.11.1.9), encoded by WP_071455929.1.

Polyprenyl Metabolism
- 2-C-methyl-D-erythritol 2,4-cyclodiphosphate + H+ -> 1-hydroxy-2-methyl-2-(E)-butenyl 4-diphosphate + H2O in the cytosol. 2C-methyl-D-erythritol 2,4 cyclodiphosphate dehydratase, no gene assigned.

Inositol phosphate metabolism
- D-Glucose 6-phosphate -> 1D-myo-Inositol 1-phosphate in the cytosol. Myo Inositol 1 phosphate synthase (EC 5.5.1.4), no gene assigned.

1 2 Propanediol Catabolism
- Coenzyme A + Nicotinamide adenine dinucleotide + Propanal <-> H+ + Nicotinamide adenine dinucleotide - reduced + Propanoyl-CoA in the cytosol. Methylmalonate-semialdehyde dehydrogenase (propanol) (EC 1.2.1.87), encoded by WP_071456151.1.

Inositol Metabolism
- Coenzyme A + Malonate semialdehyde + Nicotinamide adenine dinucleotide -> Acetyl-CoA + CO2 + Nicotinamide adenine dinucleotide - reduced in the cytosol. Methylmalonate-semialdehyde dehydrogenase (malonic semialdehyde) (EC 1.2.1.27), encoded by WP_071456151.1.

Redox Metabolism
- Nicotinamide adenine dinucleotide phosphate + 2 Mycothiol (reduced) <-> H+ + Nicotinamide adenine dinucleotide phosphate - reduced + Mycothiol (oxidized - dimer) in the cytosol. MYCTR, no gene assigned.
- Oxidized glutathione + 2 Mycothiol (reduced) <-> 2 Reduced glutathione + Mycothiol (oxidized - dimer) in the cytosol. MYCTR2, no gene assigned.

Nicotinate and nicotinamide metabolism
- H+ + Nicotinate + 5-Phospho-alpha-D-ribose 1-diphosphate -> Nicotinate D-ribonucleotide + Diphosphate in the cytosol. NAPRTase (EC 2.4.2.11), encoded by WP_071457880.1.

Biomass and maintenance functions
- ATP + H2O -> ADP + H+ + Phosphate in the cytosol. Nucleoside-triphosphatase (ATP) (EC 3.6.4.9), encoded by WP_071456010.1 or WP_071456050.1 or WP_071456588.1.
- ATP + H2O -> ADP + H+ + Phosphate in the cytosol. ATP maintenance requirement (EC 3.6.1.15, 3.6.1.3, 3.6.1.5), spontaneous (no gene).

Phenylalanine metabolism
- H2 + O2 + Phenylacetyl-CoA -> 1,2-Dihydroxy-1,2-dihydrophenylacetyl-CoA in the cytosol. Phenylacetyl-CoA oxygenase/reductase, no gene assigned.

Anaplerotic Reactions
- H2O + Diphosphate -> H+ + 2 Phosphate in the cytosol. Inorganic diphosphatase (EC 3.6.1.1), encoded by WP_071456802.1 or WP_071457874.1.
- H2O + Inorganic triphosphate -> H+ + Phosphate + Diphosphate in the cytosol. Inorganic triphosphatase (EC 3.6.1.25), no gene assigned.

Propanoate metabolism
- ATP + Bicarbonate + Propanoyl-CoA -> ADP + H+ + (S)-Methylmalonyl-CoA + Phosphate in the cytosol. Propionyl-CoA carboxylase (EC 6.4.1.3), no gene assigned.

Vitamins and Cofactor Biosynthesis
- D-4'-Phosphopantothenate + CTP + L-Cysteine -> N-((R)-4-Phosphopantothenoyl)-L-cysteine + CDP + H+ + Phosphate in the cytosol. Phosphopantothenate-cysteine ligase (EC 6.3.2.5), encoded by WP_071457536.1 or WP_071457537.1.

Pyridoxine Metabolism
- 2 Hydrogen peroxide + Pyridoxamine -> 2 H2O + Ammonium + 0.5 O2 + Pyridoxal in the cytosol. Pyridoxal oxidase (EC 1.4.3.5), no gene assigned.

ATP-driven transport
- ATP [cytosol] + H2O [cytosol] + Raffinose [extracellular space] -> ADP [cytosol] + H+ [cytosol] + Phosphate [cytosol] + Raffinose [cytosol]. Raffinose transport via ABC system (import), no gene assigned.
- ATP [cytosol] + H2O [cytosol] + L-Threonine [extracellular space] -> ADP [cytosol] + H+ [cytosol] + Phosphate [cytosol] + L-Threonine [cytosol]. L-threonine transport via ABC system, encoded by WP_071457083.1 and WP_071457084.1 and WP_071457085.1 and WP_071457086.1 and WP_071457851.1.

Raffinose Metabolism
- H2O + Raffinose -> D-Fructose + Melibiose in the cytosol. Raffinose hydrolyzing enzyme (EC 3.2.1.26), encoded by WP_071456318.1 or WP_071456685.1.

Alternate Carbon source
- H2O + Raffinose -> D-Fructose + Melibiose in the periplasm. Raffinose hydrolase (EC 3.2.1.26), encoded by WP_071456318.1.

Pentose and glucuronate interconversions
- H+ [extracellular space] + Ribitol [extracellular space] -> H+ [cytosol] + Ribitol [cytosol]. Ribitol transport in via proton symporter, no gene assigned.
- Nicotinamide adenine dinucleotide + Ribitol <-> H+ + Nicotinamide adenine dinucleotide - reduced + D-Ribulose in the cytosol. Ribitol dehydrogenase (EC 1.1.1.56), no gene assigned.

FUM transport
- Succinate [cytosol] + Fumarate [extracellular space] <-> Fumarate [cytosol] + Succinate [extracellular space]. Succinate:fumarate antiporter, encoded by WP_071456301.1.

Lipopolysaccharide biosynthesis
- DTDP-L-rhamnose + Nicotinamide adenine dinucleotide phosphate <-> DTDP-4-dehydro-6-deoxy-L-mannose + H+ + Nicotinamide adenine dinucleotide phosphate - reduced in the cytosol. DTDP-4-dehydrorhamnose reductase (EC 1.1.1.133), encoded by WP_071457335.1.

Nucleotide interconversion
- DUMP + Reduced FMN + 5,10-Methylenetetrahydrofolate -> DTMP + FMN + 5,6,7,8-Tetrahydrofolate in the cytosol. TMDSf (EC 2.1.1.45), no gene assigned.

Thiamine metabolism
- H2O + Thiamin -> 4-Amino-5-hydroxymethyl-2-methylpyrimidine + 4-Methyl-5-(2-hydroxyethyl)-thiazole + H+ in the cytosol. Thiaminase (EC 3.5.99.2), encoded by WP_071457640.1.

Tryptophan metabolism
- 2-Oxoglutarate + L-Tryptophan <-> L-Glutamate + Indolepyruvate in the cytosol. Tryptophan transaminase (EC 2.6.1.27), encoded by WP_071456144.1 or WP_071457478.1.

Aminosugar metabolism
- H2O + UDP-N-acetyl-D-glucosamine -> N-Acetyl-D-mannosamine + H+ + UDP in the cytosol. UDP-N-acetyl-D-glucosamine 2-epimerase (Hydrolysis) (EC 5.1.3.7), encoded by WP_071457333.1.

UREA CYCLE
- 2 H+ + H2O + Urea -> CO2 + 2 Ammonium in the cytosol. Urease (EC 3.5.1.5), encoded by WP_071457469.1 and WP_071457470.1 and WP_071457471.1 and WP_071457472.1 and WP_071457473.1 and WP_071457474.1 and WP_071457475.1.